Benzoate degradation - Marinobacter adhaerens
KEGG pathway mad00362
Organism: Marinobacter adhaerens (Prokaryotes > Bacteria > other Gammaproteobacteria > Marinobacter)
Derived from the reference map by orthology, which does not show that the pathway is active here.
Class: Metabolism > Xenobiotics biodegradation and metabolism

## Catechol meta-cleavage, catechol => acetyl-CoA / 4-methylcatechol => propanoyl-CoA (module M00569, complete in this genome)
1) Catechol => 2-Hydroxymuconate semialdehyde. Catechol + Oxygen <=> 2-Hydroxymuconate semialdehyde (R00816, EC 1.13.11.2). Catalysed by catechol 2,3-dioxygenase: HP15_4031, HP15_1110.
2) 2-Hydroxymuconate semialdehyde => 2-Hydroxymuconate. 2-Hydroxymuconate semialdehyde + NAD+ + H2O <=> 2-Hydroxymuconate + NADH + H+ (R02762, EC 1.2.1.85). Catalysed by aminomuconate-semialdehyde/2-hydroxymuconate-6-semialdehyde dehydrogenase: betB (HP15_4032), betB (HP15_1111).
3) 2-Hydroxymuconate <=> gamma-Oxalocrotonate (R03966, EC 5.3.2.6). Catalysed by 4-oxalocrotonate tautomerase: nahJ (HP15_4038), nahJ (HP15_1117).
4) gamma-Oxalocrotonate => 2-Hydroxy-2,4-pentadienoate. gamma-Oxalocrotonate <=> 2-Hydroxy-2,4-pentadienoate + CO2 (R02602, EC 4.1.1.77). Catalysed by 2-oxo-3-hexenedioate decarboxylase: HP15_4037, HP15_1116.
- Alternative to steps 2-4: 2-Hydroxymuconate semialdehyde => 2-Hydroxy-2,4-pentadienoate. 2-Hydroxy-2,4-pentadienoate + Formate <=> 2-Hydroxymuconate semialdehyde + H2O (R02604, EC 3.7.1.9). Catalysed by 2-hydroxymuconate-semialdehyde hydrolase: xylF (HP15_4033), dmpD (HP15_1112).
5) 2-Hydroxy-2,4-pentadienoate => 4-Hydroxy-2-oxopentanoate. 2-Hydroxy-2,4-pentadienoate + H2O <=> 4-Hydroxy-2-oxopentanoate (R02601, EC 4.2.1.80). Catalysed by 2-oxopent-4-enoate/cis-2-oxohex-4-enoate hydratase: HP15_1113, HP15_4034.
6) 4-Hydroxy-2-oxopentanoate => Pyruvate + Acetaldehyde. Acetaldehyde + Pyruvate <=> 4-Hydroxy-2-oxopentanoate (R00750, EC 4.1.3.39). Catalysed by 4-hydroxy 2-oxovalerate aldolase: HP15_1115, HP15_4036.
7) Acetaldehyde <=> Acetyl-CoA. Acetaldehyde + CoA + NAD+ <=> Acetyl-CoA + NADH + H+ (R00228, EC 1.2.1.10). Catalysed by acetaldehyde dehydrogenase: mhpF (HP15_1114), mhpF (HP15_4035).
8) New starting compound: 4-Methylcatechol => 2-Hydroxy-5-methyl-cis,cis-muconic semialdehyde. 4-Methylcatechol + Oxygen <=> 2-Hydroxy-5-methyl-cis,cis-muconic semialdehyde (R05295, EC 1.13.11.2). Catalysed by catechol 2,3-dioxygenase: HP15_4031, HP15_1110.
9) 2-Hydroxy-5-methyl-cis,cis-muconic semialdehyde => 2-Hydroxy-5-methyl-cis,cis-muconate. 2-Hydroxy-5-methyl-cis,cis-muconic semialdehyde + NAD+ + H2O <=> 2-Hydroxy-5-methyl-cis,cis-muconate + NADH + H+ (R05353, EC 1.2.1.85). Catalysed by aminomuconate-semialdehyde/2-hydroxymuconate-6-semialdehyde dehydrogenase: betB.
10) 2-Hydroxy-5-methyl-cis,cis-muconate <=> 2-Oxo-5-methyl-cis-muconate (R05389, EC 5.3.2.6). Catalysed by 4-oxalocrotonate tautomerase: nahJ.
11) 2-Oxo-5-methyl-cis-muconate => 2-Hydroxy-cis-hex-2,4-dienoate. 2-Oxo-5-methyl-cis-muconate <=> 2-Hydroxy-cis-hex-2,4-dienoate + CO2 (R05374, EC 4.1.1.77). Catalysed by 2-oxo-3-hexenedioate decarboxylase: HP15_4037, HP15_1116.
- Alternative to steps 9-11: 2-Hydroxy-5-methyl-cis,cis-muconic semialdehyde => 2-Hydroxy-cis-hex-2,4-dienoate. 2-Hydroxy-5-methyl-cis,cis-muconic semialdehyde + H2O <=> Formate + 2-Hydroxy-cis-hex-2,4-dienoate (R05865, EC 3.7.1.9). Catalysed by 2-hydroxymuconate-semialdehyde hydrolase: xylF, dmpD.
12) 2-Hydroxy-cis-hex-2,4-dienoate => 4-Hydroxy-2-oxohexanoic acid. 2-Hydroxy-cis-hex-2,4-dienoate + H2O <=> 4-Hydroxy-2-oxohexanoic acid (R05864, EC 4.2.1.132). Catalysed by 2-oxopent-4-enoate/cis-2-oxohex-4-enoate hydratase: HP15_1113, HP15_4034.
13) 4-Hydroxy-2-oxohexanoic acid => Pyruvate + Propanal. Reaction R05298. No gene is listed for this step.
14) Propanal => Propanoyl-CoA. Reaction R09097. No gene is listed for this step.

## Benzene degradation, benzene => catechol (module M00548, complete in this genome)
1) Benzene => Phenol. Benzene + Oxygen + NADH + H+ <=> Phenol + NAD+ + H2O (R10042, EC 1.14.13.244). Catalysed by phenol/toluene 2-monooxygenase (NADH) P3/A3: HP15_4027; phenol/toluene 2-monooxygenase (NADH) P1/A1: HP15_4025; phenol/toluene 2-monooxygenase (NADH) P2/A2: HP15_4026; phenol/toluene 2-monooxygenase (NADH) P4/A4: HP15_4028; phenol/toluene 2-monooxygenase (NADH) P5/A5: HP15_4029; phenol/toluene 2-monooxygenase (NADH) P0/A0: HP15_4024.
2) Phenol => Catechol. Phenol + Oxygen + NADH + H+ <=> Catechol + NAD+ + H2O (R10043, EC 1.14.13.244). Catalysed by phenol/toluene 2-monooxygenase (NADH) P3/A3: HP15_4027; phenol/toluene 2-monooxygenase (NADH) P1/A1: HP15_4025; phenol/toluene 2-monooxygenase (NADH) P2/A2: HP15_4026; phenol/toluene 2-monooxygenase (NADH) P4/A4: HP15_4028; phenol/toluene 2-monooxygenase (NADH) P5/A5: HP15_4029; phenol/toluene 2-monooxygenase (NADH) P0/A0: HP15_4024.

## Benzoate degradation, cyclohexanecarboxylic acid =>pimeloyl-CoA (module M00540, partly present)
1) Cyclohexane-1-carboxylate => Cyclohexane-1-carbonyl-CoA. Cyclohexane-1-carboxylate + CoA + ATP <=> Cyclohexane-1-carbonyl-CoA + AMP + Diphosphate (R05620, EC 6.2.1.-). Catalysed by cyclohexanecarboxylate-CoA ligase: HP15_4144.
2) Cyclohexane-1-carbonyl-CoA => Cyclohex-1-ene-1-carbonyl-CoA. Cyclohexane-1-carbonyl-CoA + Acceptor <=> Cyclohex-1-ene-1-carbonyl-CoA + Reduced acceptor (R05619, EC 1.3.-.-). Catalysed by cyclohexanecarboxyl-CoA dehydrogenase: HP15_4141.
3) Cyclohex-1-ene-1-carbonyl-CoA => 2-Hydroxycyclohexane-1-carbonyl-CoA. Reaction R05600. No gene is listed for this step.
4) 2-Hydroxycyclohexane-1-carbonyl-CoA => 2-Oxocyclohexane-1-carbonyl-CoA. 2-Hydroxycyclohexane-1-carbonyl-CoA + NAD+ <=> 2-Oxocyclohexane-1-carbonyl-CoA + NADH + H+ (R05582, EC 1.1.1.-). Catalysed by 2-hydroxycyclohexanecarboxyl-CoA dehydrogenase: HP15_4143.
5) 2-Oxocyclohexane-1-carbonyl-CoA => Pimeloyl-CoA. 2-Oxocyclohexane-1-carbonyl-CoA + H2O <=> Pimeloyl-CoA (R05592, EC 3.1.2.-). Catalysed by 2-ketocyclohexanecarboxyl-CoA hydrolase: menB (HP15_4142).

## Further reactions
- Cyclohexane-1-carboxylate => trans-4-Hydroxycyclohexanecarboxylate. Cyclohexane-1-carboxylate + 2 Reduced ferredoxin + Oxygen + 2 H+ <=> trans-4-Hydroxycyclohexanecarboxylate + 2 Oxidized ferredoxin + H2O (R13327, EC 1.14.15.40). Catalysed by 3-phenylpropionate/trans-cinnamate dioxygenase ferredoxin reductase component: HP15_27; ferredoxin, 2Fe-2S: fdxB (HP15_p187g149).
- 3-Oxoadipyl-CoA => Succinyl-CoA + Acetyl-CoA. Succinyl-CoA + Acetyl-CoA <=> CoA + 3-Oxoadipyl-CoA (R00829, EC 2.3.1.16, 2.3.1.174). Catalysed by acetyl-CoA acyltransferase: HP15_49, HP15_1513; 3-oxoadipyl-CoA thiolase: HP15_2695.
- 3-Hydroxypimeloyl-CoA => 3-Oxopimeloyl-CoA. 3-Hydroxypimeloyl-CoA + NAD+ <=> 3-Oxopimeloyl-CoA + NADH + H+ (R05305, EC 1.1.1.35). Catalysed by 3-hydroxyacyl-CoA dehydrogenase / enoyl-CoA hydratase / 3-hydroxybutyryl-CoA epimerase: fadJ (HP15_1232); 3-hydroxyacyl-CoA dehydrogenase / enoyl-CoA hydratase / 3-hydroxybutyryl-CoA epimerase / enoyl-CoA isomerase: HP15_1512; 3-hydroxyacyl-CoA dehydrogenase: HP15_3941.
- 3-Oxopimeloyl-CoA => Glutaryl-CoA. 3-Oxopimeloyl-CoA + CoA <=> Glutaryl-CoA + Acetyl-CoA (R05586, EC 2.3.1.16). Catalysed by acetyl-CoA acyltransferase: HP15_49, HP15_1513.
- Glutaryl-CoA => Crotonoyl-CoA. Glutaryl-CoA + Electron-transferring flavoprotein <=> Crotonoyl-CoA + Reduced electron-transferring flavoprotein + CO2 (R02488, EC 1.3.8.6). Catalysed by glutaryl-CoA dehydrogenase: HP15_3936.
- Crotonoyl-CoA => (S)-3-Hydroxybutanoyl-CoA. (S)-3-Hydroxybutanoyl-CoA <=> Crotonoyl-CoA + H2O (R03026, EC 4.2.1.17). Catalysed by 3-hydroxyacyl-CoA dehydrogenase / enoyl-CoA hydratase / 3-hydroxybutyryl-CoA epimerase: fadJ; 3-hydroxyacyl-CoA dehydrogenase / enoyl-CoA hydratase / 3-hydroxybutyryl-CoA epimerase / enoyl-CoA isomerase: HP15_1512.
- (S)-3-Hydroxybutanoyl-CoA => Acetoacetyl-CoA. (S)-3-Hydroxybutanoyl-CoA + NADP+ <=> Acetoacetyl-CoA + NADPH + H+ (R01976, EC 1.1.1.157). Catalysed by 3-hydroxybutyryl-CoA dehydrogenase: paaH (HP15_2693), mmgB (HP15_48).
- Acetoacetyl-CoA => Acetyl-CoA. 2 Acetyl-CoA <=> CoA + Acetoacetyl-CoA (R00238, EC 2.3.1.16, 2.3.1.9). Catalysed by acetyl-CoA C-acetyltransferase: atoB (HP15_5), HP15_2423, HP15_3943, HP15_1009, phbA (HP15_2996), HP15_2344, HP15_1233; acetyl-CoA acyltransferase: HP15_49, HP15_1513.
- Glutaconyl-1-CoA => Crotonoyl-CoA. Glutaconyl-1-CoA <=> Crotonoyl-CoA + CO2 (R03028, EC 1.3.8.6, 7.2.4.5). Catalysed by carboxybiotin decarboxylase: HP15_1332.
- 3-Sulfocatechol => 2-Hydroxymuconate. 3-Sulfocatechol + Oxygen + H2O <=> 2-Hydroxymuconate + Sulfite (R07795, EC 1.13.11.2). Catalysed by catechol 2,3-dioxygenase: HP15_4031, HP15_1110.
- Benzoate => (1R,6S)-1,6-Dihydroxycyclohexa-2,4-diene-1-carboxylate. Benzoate + NADH + H+ + Oxygen <=> (1R,6S)-1,6-Dihydroxycyclohexa-2,4-diene-1-carboxylate + NAD+ (R05621, EC 1.14.12.10). Catalysed by benzoate/toluate 1,2-dioxygenase subunit alpha: HP15_1106; benzoate/toluate 1,2-dioxygenase reductase component: HP15_1107.
- (1R,6S)-1,6-Dihydroxycyclohexa-2,4-diene-1-carboxylate => Catechol. (1R,6S)-1,6-Dihydroxycyclohexa-2,4-diene-1-carboxylate + NAD+ <=> Catechol + NADH + CO2 + H+ (R00813, EC 1.3.1.25). Catalysed by dihydroxycyclohexadiene carboxylate dehydrogenase: HP15_1108.
- Benzoate => (1R,6S)-1,6-Dihydroxycyclohexa-2,4-diene-1-carboxylate. Benzoate + NADPH + H+ + Oxygen <=> (1R,6S)-1,6-Dihydroxycyclohexa-2,4-diene-1-carboxylate + NADP+ (R05622, EC 1.14.12.10). Catalysed by benzoate/toluate 1,2-dioxygenase subunit alpha: HP15_1106; benzoate/toluate 1,2-dioxygenase reductase component: HP15_1107.

## Modules complete in this genome
- Benzene degradation, benzene => catechol (M00548)
- Catechol meta-cleavage, catechol => acetyl-CoA / 4-methylcatechol => propanoyl-CoA (M00569)
